MapMan bin: RNA biosynthesis > transcriptional regulation > phosphatase-type transcription factor (DBP)
Species: Cucumis sativus
Database: MapMan bin assignment (MapMan store resource 536)
Identifier: 15.5.35
Parent bin: RNA biosynthesis > transcriptional regulation

Genes assigned to this bin (4):
csav3_2g003570, csav3_6g000080, csav3_4g037450, csav3_7g030300
